FZD1
Organism: Ovis aries

Ligands in cell-cell communication lists:
- MYOC: listed by ConnectomeDB2025; inferred from the human pair; PMID 19188438
- WNT1: listed by ConnectomeDB2025; inferred from the human pair; PMID 21752258
- WNT10A: listed by ConnectomeDB2025; inferred from the human pair; PMID 28733458
- WNT2 (Protein Wnt-2): listed by ConnectomeDB2025; inferred from the human pair; PMID 10557084
- WNT3: listed by ConnectomeDB2025; inferred from the human pair; PMID 10557084, 28733458
- WNT3A: listed by ConnectomeDB2025; inferred from the human pair; PMID 10557084, 25605717, 28733458
- WNT4: listed by ConnectomeDB2025; inferred from the human pair; PMID 31216173
- WNT5A: listed by ConnectomeDB2025; inferred from the human pair; PMID 25605717
- WNT5B: listed by ConnectomeDB2025; inferred from the human pair; PMID 25605717
- WNT7A: listed by ConnectomeDB2025; inferred from the human pair; PMID 28733458
- WNT7B: listed by ConnectomeDB2025; inferred from the human pair; PMID 15923619, 28733458
- WNT9A: listed by ConnectomeDB2025; inferred from the human pair; PMID 28733458